Nitrogen metabolism - Corynebacterium riegelii
KEGG pathway crie00910
Organism: Corynebacterium riegelii (Prokaryotes > Bacteria > Actinomycetota > Corynebacterium)
The steps and any description are KEGG's general ones. This genome's genes are matched to them by orthology.
Only part of this genome's gene assignments is listed here.
Class: Metabolism > Energy metabolism

Reactions:
* Ammonia => L-Glutamine. ATP + L-Glutamate + Ammonia <=> ADP + Orthophosphate + L-Glutamine (R00253, EC 6.3.1.2). Catalysed by glutamine synthetase: AK829_01185, AK829_01270.
* L-Glutamate <=> Ammonia. L-Glutamate + NADP+ + H2O <=> 2-Oxoglutarate + Ammonia + NADPH + H+ (R00248, EC 1.4.1.4). Catalysed by glutamate dehydrogenase (NADP+): AK829_01915.
* CO2 => HCO3-. HCO3- + H+ <=> CO2 + H2O (R10092, EC 4.2.1.1). Catalysed by carbonic anhydrase: AK829_11775.
* 2-Nitropropane => Nitrite. Ethylnitronate + Oxygen + Reduced FMN <=> Acetaldehyde + Nitrite + FMN + H2O (R00025, EC 1.13.12.16). Catalysed by nitronate monooxygenase: AK829_05680.
* Formamide => Ammonia + Formate. Formamide + H2O <=> Formate + Ammonia (R00524, EC 3.5.1.49). Catalysed by formamidase: AK829_00695.
